Organism: Solanum tuberosum
Source: PotatoCyc_SGN Gramene table (computationally predicted pathway/genome database)

Reactions in order:
1. lactose + H2O => β-D-galactopyranose + D-glucopyranose (EC 3.2.1.108; location: periplasm (sensu Gram-negative Bacteria), cytosol)
   enzyme: BETA-GALACTOSIDASE, encoded by SGNU284823, SGNU283263, SGNU292692, SGNU292380, SGNU295880, SGNU291232, SGNU275946, SGNU289188, SGNU289716, SGNU282032, SGNU294674, SGNU298511, SGNU296356, SGNU280274

Genes (14): SGNU284823, SGNU283263, SGNU292692, SGNU292380, SGNU295880, SGNU291232, SGNU275946, SGNU289188, SGNU289716, SGNU282032, SGNU294674, SGNU298511, SGNU296356, SGNU280274

Pathway name: lactose degradation III

Identifier: BGALACT-PWY
Synonyms: lactose degradation 3
Pathway class: Lactose Degradation
Linked pathways: β-D-galactopyranose -> D-galactose degradation I (Leloir pathway)
Evidence in the reference record: experimental
